Organism: Cucumis sativus
Source: MapMan bin assignment (MapMan store resource 536)

Genes assigned to this bin (1):
- csav3_1g012160

MapMan bin: Vesicle trafficking > multi-pathway trafficking regulation > vesicle tethering > TRAPP-II complex-specific components > component TRAPPC13
Identifier: 22.5.2.6.4
Parent bin: Vesicle trafficking > multi-pathway trafficking regulation > vesicle tethering > TRAPP-II complex-specific components
